Pantothenate and CoA biosynthesis in unclassified Clostridiales 1 (metagenomic species pangenome msp_1146)
Subsystem of Gut microbiome atlas model msp_1146, a genome-scale metabolic model of unclassified Clostridiales 1 (metagenomic species pangenome msp_1146). It holds 9 reactions.
The model file names no subsystems; reactions are grouped by the subsystem or pathway that their identifiers have in BiGG, VMH, KEGG or MetaCyc, so a group may be only a fragment of its pathway.

reaction | equation | compartment | EC | gene rule | PMID
rxn00003: 2-Acetolactate pyruvate-lyase (carboxylating) | 2 Pyruvate + H+ → CO2 + ALCTT | cytosol | 2.2.1.6, 4.1.3.18 | - | -
rxn02128: ATP:pantothenate 4'-phosphotransferase | ATP + Pantetheine → ADP + Phosphopantetheine | cytosol | 2.7.1.33, 2.7.1.34 | - | -
rxn02175: ATP:pantetheine-4'-phosphate adenylyltransferase | ATP + Phosphopantetheine ⇌ PPi + Dephospho-CoA | cytosol | 2.7.7.3 | - | -
rxn00100: ATP:dephospho-CoA 3'-phosphotransferase | ATP + Dephospho-CoA → ADP + CoA | cytosol | 2.7.1.24 | - | -
rxn03047: ATP:pantothenate 4'-phosphotransferase | ATP + N-Pantothenoylcysteine ⇌ ADP + (R)-4'-Phosphopantothenoyl-L-cysteine | cytosol | 2.7.1.33 | - | -
rxn02341: N-[(R)-4'-Phosphopantothenoyl]-L-cysteine carboxy-lyase | H+ + (R)-4'-Phosphopantothenoyl-L-cysteine → CO2 + Phosphopantetheine | cytosol | 4.1.1.36 | - | -
rxn06023: CoA:apo-[acyl-carrier-protein] pantetheinephosphotransferase | CoA + apo-ACP → Adenosine 3-5-bisphosphate + ACP | cytosol | 2.7.8.7 | - | -
rxn12510: ATP:pantothenate 4'-phosphotransferase | ATP + PAN → ADP + 4-phosphopantothenate | cytosol | 2.7.1.33 | - | -
rxn09177: phosphopantothenate-cysteine ligase | CTP + L-Cysteine + 4-phosphopantothenate → PPi + CMP + (R)-4'-Phosphopantothenoyl-L-cysteine | cytosol | 6.3.2.5 | - | -